MapMan bin: Chromatin organisation > post-translational histone modification > histone acetylation > HD1-type histone deacetylase activities > class-I histone deacetylase activities > HDA9-PWR deacetylation complex > component *(PWR)
Species: Solanum tuberosum
Database: MapMan bin assignment (Mercator4 v7, UniTato)
Identifier: 11.3.2.3.1.1.2
Parent bin: Chromatin organisation > post-translational histone modification > histone acetylation > HD1-type histone deacetylase activities > class-I histone deacetylase activities > HDA9-PWR deacetylation complex

Genes assigned to this bin (1):
- Soltu.DM.04G018230
